Peptidoglycan biosynthesis in uncultured Gardnerella sp.
Subsystem of 293424.9 (emmamglass/bacterialvaginosis_interactions), a genome-scale metabolic model of uncultured Gardnerella sp.. It holds 8 reactions and 3 genes.
The model file names no subsystems; reactions are grouped by the subsystem or pathway that their identifiers have in BiGG, VMH, KEGG or MetaCyc, so a group may be only a fragment of its pathway.
The model names genes by KEGG entries, such as asla:NCTC11923_00746. These are probably homologs, not this organism's own genes.

- Bactoprenyl diphosphate + H2O → Undecaprenylphosphate + Phosphate + 2 H+ in the cytosol. Undecaprenyl-diphosphate phosphohydrolase (EC 3.6.1.27), encoded by asla:NCTC11923_00746 or smn:SMA_1695.
- Undecaprenylphosphate + UDP-N-acetylmuramoyl-L-alanyl-D-glutamyl-6-carboxy-L-lysyl-D-alanyl- D-alanine ⇌ Undecaprenyl-diphospho-N-acetylmuramoyl-L-alanyl-D-glutamyl-meso-2-6-diaminopimeloyl-D-alanyl-D-alanine + UMP in the cytosol. Udp-N-Acetylmuramoyl-L-Alanyl-Gamma-D-Glutamyl-Meso-2,6-Diaminopimeloyl-D-Alanyl-D-Alanine:Undecaprenyl-Phosphate Phospho-N-Acetylmuramoyl-Pentapeptide-Transferase (EC 2.7.8.13), no gene assigned.
- Undecaprenylphosphate + UDPMurAc(oyl-L-Ala-D-gamma-Glu-L-Lys-D-Ala-D-Ala) ⇌ MurAc(oyl-L-Ala-D-gamma-Glu-L-Lys-D-Ala-D-Ala)-diphospho- undecaprenol + UMP in the cytosol. Udpmurac(Oyl-L-Ala-D-Gamma-Glu-L-Lys-D-Ala-D-Ala):Undecaprenyl-Phosphate Phospho-N-Acetylmuramoyl-Pentapeptide-Transferase (EC 2.7.8.13), no gene assigned.
- MurAc(oyl-L-Ala-D-gamma-Glu-L-Lys-D-Ala-D-Ala)-diphospho- undecaprenol + UDP-N-acetylglucosamine ⇌ Undecaprenyl-diphospho-N-acetylmuramoyl-(N-acetylglucosamine)-L-alanyl-gamma-D-glutamyl-L-lysyl-D-alanyl-D-alanine + UDP in the cytosol. Udp-N-Acetyl-D-Glucosamine:N-Acetyl-Alpha-D-Muramyl(Oyl-L-Ala-Gamma-D-Glu-L-Lys-D-Ala-D-Ala)-Diphosphoundecaprenol 4-Beta-N-Acetylglucosaminlytransferase (EC 2.4.1.227), no gene assigned.
- Undecaprenyl-diphospho-N-acetylmuramoyl-L-alanyl-D-glutamyl-meso-2-6-diaminopimeloyl-D-alanyl-D-alanine + UDP-N-acetylglucosamine ⇌ Undecaprenyl-diphospho-N-acetylmuramoyl--N-acetylglucosamine-L-ala-D-glu-meso-2-6-diaminopimeloyl-D-ala-D-ala + UDP in the cytosol. Udp-N-Acetyl-D-Glucosamine:Undecaprenyl-Diphospho-N-Acetylmuramoyl-L-Alanyl-Gamma-D-Glutamyl-Meso-2,6-Diaminopimeloyl-D-Alanyl-D-Alanine 4-Beta-N-Acetylglucosaminlytransferase (EC 2.4.1.227), no gene assigned.
- UDP-N-acetylmuramoyl-L-alanyl-D-glutamyl-L-lysine + ATP + Ala-Ala ⇌ UDP-N-acetylmuramoyl-L-alanyl-D-glutamyl-L-lysyl-D-alanyl-D-alanine + ADP + Phosphate + H+ in the cytosol. Udp-N-Acetylmuramoyl-L-Alanyl-D-Glutamyl-L-Lysine:Alanyl-D-Alanine Ligase (Adp-Forming) (EC 6.3.2.10), encoded by slac:SKTS_14590.
- L-Lysine + ATP + UDP-N-acetylmuramoyl-L-alanyl-D-glutamate → UDP-N-acetylmuramoyl-L-alanyl-gamma-D-glutamyl-L-lysine + ADP + Phosphate + H+ in the cytosol. UDP-N-acetylmuramoyl-L-alanyl-D-glutamate:L-lysine ligase (EC 6.3.2.7), no gene assigned.
- ATP + Ala-Ala + UDP-N-acetylmuramoyl-L-alanyl-gamma-D-glutamyl-L-lysine → UDPMurAc(oyl-L-Ala-D-gamma-Glu-L-Lys-D-Ala-D-Ala) + ADP + Phosphate + H+ in the cytosol. UDP-N-acetylmuramoyl-L-alanyl-D-glutamyl-L-lysine:alanyl-D-alanine (EC 6.3.2.10), no gene assigned.

Genes: asla:NCTC11923_00746, smn:SMA_1695, slac:SKTS_14590